Organism: Ipomoea triloba

Inferred computationally, by protein orthology, from the curated rice pathway; names of forms and residue numbers follow that pathway's proteins.

Steps:

Step 1. (-)-(4S)-limonene synthase
Equation: GPP => (-)-limonene + PPi
Compartment: plastid stroma
Catalyst: LOC116002684, (4S)-limonene synthase activity (EC 4.2.3.16)
Where:
  GPP = geranyl diphosphate
  (-)-limonene = (4S)-limonene

Participating genes (1): LOC116002684

These steps make up the pathway: Oleoresin monoterpene volatiles biosynthesis
Plant Reactome R-ITR-1119593; GO: monoterpene biosynthetic process (GO:0043693)

Part of: Secondary metabolism